Pathway: Aminobenzoate degradation - Siccibacter colletis
KEGG pathway scol00627
Organism: Siccibacter colletis (Prokaryotes > Bacteria > Enterobacteria > Siccibacter)
Projected from a reference pathway through KEGG orthologs, so not all of it need apply to this organism.
Class: Metabolism > Xenobiotics biodegradation and metabolism

Reactions
- Benzoyl phosphate => Benzoate. Benzoyl phosphate + H2O <=> Benzoate + Orthophosphate (R01421, EC 3.6.1.7). Catalysed by acylphosphatase: yccX (KFZ77_06850).
- Phenol => 4-Hydroxybenzoate. 4-Hydroxybenzoate <=> Phenol + CO2 (R01238, EC 4.1.1.61). Catalysed by flavin prenyltransferase: KFZ77_13685.
